EMBL GEMs Mycobacterium litorale F4: Energy Metabolism
Organism: Mycobacterium litorale F4
6 reactions and 6 genes.
The model file names no subsystems; reactions are grouped by the subsystem or pathway that their identifiers have in BiGG, VMH, KEGG or MetaCyc, so a group may be only a fragment of its pathway.

- 2 H+ [cytosol] + H2 [cytosol] + Menaquinone 8 [cytosol] -> Menaquinol 8 [cytosol] + 2 H+ [extracellular space]. Hydrogenase (menaquinone8: 2 protons), encoded by WP_078020106.1 and WP_078020181.1.
- 2 H2 + Nicotinamide adenine dinucleotide phosphate + Ferredoxin (oxidized form 4:2) <-> 3 H+ + Nicotinamide adenine dinucleotide phosphate - reduced + Ferredoxin (reduced form 4:2) in the cytosol. Ferredoxin NADPH linked hydrogenase, no gene assigned.
- 3 H+ [cytosol] + Nicotinamide adenine dinucleotide - reduced [cytosol] + Ubiquinone [cytosol] -> Nicotinamide adenine dinucleotide [cytosol] + 2 H+ [extracellular space] + Ubiquinol [cytosol]. NADH dehydrogenase, encoded by WP_078017917.1.
- Flavin adenine dinucleotide reduced + Ubiquinone -> Flavin adenine dinucleotide oxidized + Ubiquinol in the cytosol. Succinate dehydrogenase cytochrome b, encoded by WP_078020561.1.
- Nicotinamide adenine dinucleotide - reduced + 2 Rubredoxin oxidized -> H+ + Nicotinamide adenine dinucleotide + 2 Rubredoxin reduced in the cytosol. Rubredoxin oxidoreductase, encoded by WP_078020275.1 and WP_078022192.1.
- 4 H+ + O2 + 4 Rubredoxin reduced -> 2 H2O + 4 Rubredoxin oxidized in the cytosol. Rubredoxin oxygen reductase, no gene assigned.

Genes: WP_078020106.1, WP_078020181.1, WP_078017917.1, WP_078020275.1, WP_078022192.1, WP_078020561.1